Path2Models BMID000000140504: Biotin metabolism
Organism: Theileria parva strain Muguga
1 reaction and 1 gene.
The model assigns no subsystems; reactions are grouped by the KEGG pathway of their KEGG reaction, so a group may be only a fragment of its pathway. Arrows are two-way because the pipeline did not curate directions.

1. R04869, EC 3.4.-.-
   2 H2O + Holo-[carboxylase] ⇌ Biocytin + 2 a peptide  (intracellular)
   Genes: Spase22-23